L-alanine degradation II (to D-lactate)

Organism: Humulus lupulus
Source: HopCyc enzyme list, placed on PMN pathways by enzyme name (computationally predicted pathway/genome database)

Steps:
1. L-alanine + 2-oxoglutarate <=> pyruvate + L-glutamate (EC 2.6.1.2; ALANINE-AMINOTRANSFERASE-RXN)
   no enzyme is linked to this step in the database
2. L-glutamate + H2O + NAD+ => 2-oxoglutarate + ammonium + NADH + H+ (EC 1.4.1.2; GLUTAMATE-DEHYDROGENASE-RXN)
   enzyme: NAD-dependent glutamate dehydrogenase, encoded by 001293F.G16, 000238F.G19, 008175F.G5, 000468F.G17, 000241F.G71
3. pyruvate + NADH + H+ <=> (R)-lactate + NAD+ (EC 1.1.1.28; DLACTDEHYDROGNAD-RXN)
   no enzyme is linked to this step in the database
   follows step 1

Genes (5): 001293F.G16, 000238F.G19, 008175F.G5, 000468F.G17, 000241F.G71

Identifier: ALACAT2-PWY
Pathway class: L-alanine Degradation
Evidence in the reference record: computational

Summary (from the reference record of this pathway):
Summary from MetaCyc: Some anaerobic bacteria can ferment amino acids. [Clostridium] propionicum can ferment L-alanine as shown in this pathway and the associated pathway link. The amino group of L-alanine is transferred to 2-oxoglutarate, resulting in the formation of pyruvate and L-glutamate. 2-oxoglutarate is regenerated by NAD-dependent glutamate dehydrogenase, producing ammonia. pyruvate is reduced to (R)-lactate ((R)-lactate), which is subsequently reduced to propanoate. Pyruvate can also be oxidized to acetate and CO2 [PMID 6586495, 12603323, 11784332]. For information about the full pathway, see L-alanine fermentation to propanoate and acetate.
